Organism: Citrus clementina
Source: PlantRegMap
Method: promoter scan with the factor's binding motif, no further support

Genes with the motif in their promoter (1110):
Ciclev10031652m.g, Ciclev10021923m.g, Ciclev10021100m.g, Ciclev10003697m.g, Ciclev10005133m.g, Ciclev10029918m.g, Ciclev10031101m.g, Ciclev10010192m.g, Ciclev10011610m.g, Ciclev10010088m.g, Ciclev10029657m.g, Ciclev10030627m.g, Ciclev10007787m.g, Ciclev10031968m.g, Ciclev10022061m.g, Ciclev10022286m.g, Ciclev10020702m.g, Ciclev10026263m.g, Ciclev10021488m.g, Ciclev10004630m.g, Ciclev10028040m.g, Ciclev10015253m.g, Ciclev10001409m.g, Ciclev10011531m.g, Ciclev10027758m.g,
Ciclev10023992m.g, Ciclev10020300m.g, Ciclev10031852m.g, Ciclev10010560m.g, Ciclev10026755m.g, Ciclev10016270m.g, Ciclev10027879m.g, Ciclev10021225m.g, Ciclev10020366m.g, Ciclev10031535m.g, Ciclev10030636m.g, Ciclev10033778m.g, Ciclev10000233m.g, Ciclev10019054m.g, Ciclev10032550m.g, Ciclev10012378m.g, Ciclev10010410m.g, Ciclev10030256m.g, Ciclev10010051m.g, Ciclev10018290m.g, Ciclev10017889m.g, Ciclev10019841m.g, Ciclev10025485m.g, Ciclev10025811m.g, Ciclev10030876m.g,
Ciclev10009868m.g, Ciclev10021457m.g, Ciclev10012656m.g, Ciclev10030965m.g, Ciclev10014538m.g, Ciclev10000722m.g, Ciclev10011694m.g, Ciclev10009815m.g, Ciclev10001615m.g, Ciclev10018721m.g, Ciclev10021717m.g, Ciclev10017406m.g, Ciclev10008969m.g, Ciclev10020410m.g, Ciclev10020207m.g, Ciclev10015086m.g, Ciclev10008084m.g, Ciclev10014760m.g, Ciclev10011364m.g, Ciclev10008039m.g, Ciclev10000964m.g, Ciclev10006385m.g, Ciclev10013737m.g, Ciclev10010943m.g, Ciclev10025370m.g,
Ciclev10002572m.g, Ciclev10002103m.g, Ciclev10012636m.g, Ciclev10025247m.g, Ciclev10003127m.g, Ciclev10018583m.g, Ciclev10026748m.g, Ciclev10011887m.g, Ciclev10031437m.g, Ciclev10005984m.g, Ciclev10014591m.g, Ciclev10003191m.g, Ciclev10029888m.g, Ciclev10021546m.g, Ciclev10024484m.g, Ciclev10012632m.g, Ciclev10031572m.g, Ciclev10033011m.g, Ciclev10008169m.g, Ciclev10014441m.g, Ciclev10019274m.g, Ciclev10028818m.g, Ciclev10006772m.g, Ciclev10021897m.g, Ciclev10016237m.g,
Ciclev10000707m.g, Ciclev10011288m.g, Ciclev10018161m.g, Ciclev10033712m.g, Ciclev10007243m.g, Ciclev10016134m.g, Ciclev10014019m.g, Ciclev10000528m.g, Ciclev10014065m.g, Ciclev10021860m.g, Ciclev10006336m.g, Ciclev10011554m.g, Ciclev10004452m.g, Ciclev10008707m.g, Ciclev10009701m.g, Ciclev10014251m.g, Ciclev10010354m.g, Ciclev10014314m.g, Ciclev10008821m.g, Ciclev10015251m.g, Ciclev10001739m.g, Ciclev10016328m.g, Ciclev10001956m.g, Ciclev10032930m.g, Ciclev10008120m.g,
Ciclev10020489m.g, Ciclev10019380m.g, Ciclev10031444m.g, Ciclev10019250m.g, Ciclev10000207m.g, Ciclev10001708m.g, Ciclev10006525m.g, Ciclev10033529m.g, Ciclev10032089m.g, Ciclev10002655m.g, Ciclev10020723m.g, Ciclev10020159m.g, Ciclev10022924m.g, Ciclev10029315m.g, Ciclev10032872m.g, Ciclev10015641m.g, Ciclev10007357m.g, Ciclev10006172m.g, Ciclev10027401m.g, Ciclev10007619m.g, Ciclev10015115m.g, Ciclev10032798m.g, Ciclev10018592m.g, Ciclev10002101m.g, Ciclev10003773m.g,
Ciclev10006124m.g, Ciclev10020275m.g, Ciclev10026193m.g, Ciclev10005406m.g, Ciclev10027036m.g, Ciclev10014881m.g, Ciclev10024691m.g, Ciclev10006996m.g, Ciclev10015832m.g, Ciclev10005151m.g, Ciclev10002080m.g, Ciclev10029979m.g, Ciclev10006993m.g, Ciclev10031060m.g, Ciclev10015833m.g, Ciclev10025572m.g, Ciclev10022050m.g, Ciclev10015163m.g, Ciclev10025465m.g, Ciclev10031957m.g, Ciclev10022720m.g, Ciclev10018420m.g, Ciclev10002415m.g, Ciclev10029917m.g, Ciclev10017596m.g,
Ciclev10025164m.g, Ciclev10025294m.g, Ciclev10028503m.g, Ciclev10017504m.g, Ciclev10012507m.g, Ciclev10033721m.g, Ciclev10009812m.g, Ciclev10006894m.g, Ciclev10033827m.g, Ciclev10022798m.g, Ciclev10003231m.g, Ciclev10026665m.g, Ciclev10004351m.g, Ciclev10027127m.g, Ciclev10001108m.g, Ciclev10023496m.g, Ciclev10023026m.g, Ciclev10018666m.g, Ciclev10021118m.g, Ciclev10021088m.g, Ciclev10011105m.g, Ciclev10005751m.g, Ciclev10024303m.g, Ciclev10028331m.g, Ciclev10027584m.g,
Ciclev10022644m.g, Ciclev10006088m.g, Ciclev10021077m.g, Ciclev10033102m.g, Ciclev10028023m.g, Ciclev10015790m.g, Ciclev10009377m.g, Ciclev10020846m.g, Ciclev10014773m.g, Ciclev10005658m.g, Ciclev10004809m.g, Ciclev10014534m.g, Ciclev10018609m.g, Ciclev10017429m.g, Ciclev10021339m.g, Ciclev10033154m.g, Ciclev10009588m.g, Ciclev10007256m.g, Ciclev10031450m.g, Ciclev10005110m.g, Ciclev10023448m.g, Ciclev10019940m.g, Ciclev10002601m.g, Ciclev10020004m.g, Ciclev10006494m.g,
Ciclev10007250m.g, Ciclev10026661m.g, Ciclev10026850m.g, Ciclev10014083m.g, Ciclev10004118m.g, Ciclev10023945m.g, Ciclev10022948m.g, Ciclev10018259m.g, Ciclev10023343m.g, Ciclev10023199m.g, Ciclev10012575m.g, Ciclev10003643m.g, Ciclev10028930m.g, Ciclev10030886m.g, Ciclev10002562m.g, Ciclev10022560m.g, Ciclev10005223m.g, Ciclev10015544m.g, Ciclev10028986m.g, Ciclev10001976m.g, Ciclev10007301m.g, Ciclev10027794m.g, Ciclev10019681m.g, Ciclev10012772m.g, Ciclev10026280m.g,
Ciclev10005795m.g, Ciclev10012635m.g, Ciclev10003084m.g, Ciclev10007099m.g, Ciclev10021916m.g, Ciclev10011685m.g, Ciclev10008560m.g, Ciclev10008808m.g, Ciclev10028174m.g, Ciclev10031488m.g, Ciclev10008410m.g, Ciclev10014472m.g, Ciclev10019258m.g, Ciclev10004981m.g, Ciclev10010194m.g, Ciclev10032621m.g, Ciclev10003791m.g, Ciclev10027999m.g, Ciclev10029887m.g, Ciclev10001022m.g, Ciclev10022220m.g, Ciclev10016136m.g, Ciclev10005326m.g, Ciclev10029650m.g, Ciclev10020783m.g,
Ciclev10016556m.g, Ciclev10023963m.g, Ciclev10024592m.g, Ciclev10013112m.g, Ciclev10015966m.g, Ciclev10013408m.g, Ciclev10028102m.g, Ciclev10032510m.g, Ciclev10033819m.g, Ciclev10029940m.g, Ciclev10030964m.g, Ciclev10002691m.g, Ciclev10010229m.g, Ciclev10017835m.g, Ciclev10028671m.g, Ciclev10000889m.g, Ciclev10030263m.g, Ciclev10008145m.g, Ciclev10022255m.g, Ciclev10000779m.g, Ciclev10006357m.g, Ciclev10013848m.g, Ciclev10028670m.g, Ciclev10027131m.g, Ciclev10030977m.g,
Ciclev10000108m.g, Ciclev10030782m.g, Ciclev10013766m.g, Ciclev10000527m.g, Ciclev10025904m.g, Ciclev10002246m.g, Ciclev10023251m.g, Ciclev10028164m.g, Ciclev10008489m.g, Ciclev10011186m.g, Ciclev10028358m.g, Ciclev10023848m.g, Ciclev10026034m.g, Ciclev10016402m.g, Ciclev10029217m.g, Ciclev10010527m.g, Ciclev10014639m.g, Ciclev10008336m.g, Ciclev10002714m.g, Ciclev10032350m.g, Ciclev10004066m.g, Ciclev10018947m.g, Ciclev10026925m.g, Ciclev10002349m.g, Ciclev10008076m.g,
Ciclev10030707m.g, Ciclev10002065m.g, Ciclev10006703m.g, Ciclev10010716m.g, Ciclev10019672m.g, Ciclev10000608m.g, Ciclev10016575m.g, Ciclev10020574m.g, Ciclev10006409m.g, Ciclev10032956m.g, Ciclev10012450m.g, Ciclev10021853m.g, Ciclev10019337m.g, Ciclev10028516m.g, Ciclev10011081m.g, Ciclev10006261m.g, Ciclev10006002m.g, Ciclev10031477m.g, Ciclev10003690m.g, Ciclev10015104m.g, Ciclev10023194m.g, Ciclev10031443m.g, Ciclev10020460m.g, Ciclev10002668m.g, Ciclev10022410m.g,
Ciclev10029272m.g, Ciclev10011108m.g, Ciclev10004864m.g, Ciclev10010989m.g, Ciclev10025803m.g, Ciclev10017075m.g, Ciclev10009328m.g, Ciclev10005203m.g, Ciclev10010822m.g, Ciclev10032020m.g, Ciclev10010870m.g, Ciclev10013981m.g, Ciclev10028060m.g, Ciclev10015175m.g, Ciclev10005734m.g, Ciclev10007313m.g, Ciclev10001220m.g, Ciclev10007290m.g, Ciclev10013541m.g, Ciclev10021529m.g, Ciclev10015418m.g, Ciclev10023246m.g, Ciclev10006304m.g, Ciclev10021422m.g, Ciclev10015064m.g,
Ciclev10000161m.g, Ciclev10014882m.g, Ciclev10029823m.g, Ciclev10009811m.g, Ciclev10014434m.g, Ciclev10016469m.g, Ciclev10013873m.g, Ciclev10005152m.g, Ciclev10019641m.g, Ciclev10017867m.g, Ciclev10001231m.g, Ciclev10003928m.g, Ciclev10031076m.g, Ciclev10020789m.g, Ciclev10031508m.g, Ciclev10022291m.g, Ciclev10013959m.g, Ciclev10002605m.g, Ciclev10020242m.g, Ciclev10015465m.g, Ciclev10017790m.g, Ciclev10011054m.g, Ciclev10009911m.g, Ciclev10030734m.g, Ciclev10008959m.g,
Ciclev10021762m.g, Ciclev10014865m.g, Ciclev10023758m.g, Ciclev10001378m.g, Ciclev10016374m.g, Ciclev10028768m.g, Ciclev10019806m.g, Ciclev10027724m.g, Ciclev10007039m.g, Ciclev10021479m.g, Ciclev10014390m.g, Ciclev10020090m.g, Ciclev10008812m.g, Ciclev10017390m.g, Ciclev10029871m.g, Ciclev10033801m.g, Ciclev10022793m.g, Ciclev10011883m.g, Ciclev10023101m.g, Ciclev10009090m.g, Ciclev10001382m.g, Ciclev10002737m.g, Ciclev10033382m.g, Ciclev10001017m.g, Ciclev10003356m.g,
Ciclev10030684m.g, Ciclev10030031m.g, Ciclev10001187m.g, Ciclev10016311m.g, Ciclev10024689m.g, Ciclev10008531m.g, Ciclev10006880m.g, Ciclev10020462m.g, Ciclev10008729m.g, Ciclev10025958m.g, Ciclev10007185m.g, Ciclev10028112m.g, Ciclev10005100m.g, Ciclev10016805m.g, Ciclev10001125m.g, Ciclev10030208m.g, Ciclev10013792m.g, Ciclev10000022m.g, Ciclev10028824m.g, Ciclev10022767m.g, Ciclev10032684m.g, Ciclev10017650m.g, Ciclev10020147m.g, Ciclev10002974m.g, Ciclev10021198m.g,
Ciclev10023074m.g, Ciclev10008140m.g, Ciclev10026805m.g, Ciclev10012243m.g, Ciclev10023386m.g, Ciclev10005687m.g, Ciclev10009189m.g, Ciclev10020793m.g, Ciclev10013964m.g, Ciclev10033001m.g, Ciclev10017170m.g, Ciclev10018602m.g, Ciclev10011229m.g, Ciclev10023742m.g, Ciclev10020175m.g, Ciclev10020474m.g, Ciclev10031706m.g, Ciclev10021633m.g, Ciclev10029533m.g, Ciclev10005879m.g, Ciclev10031571m.g, Ciclev10030810m.g, Ciclev10013403m.g, Ciclev10004783m.g, Ciclev10020533m.g,
Ciclev10000762m.g, Ciclev10008785m.g, Ciclev10007326m.g, Ciclev10022849m.g, Ciclev10010530m.g, Ciclev10022416m.g, Ciclev10002290m.g, Ciclev10010786m.g, Ciclev10006896m.g, Ciclev10022684m.g, Ciclev10005127m.g, Ciclev10000821m.g, Ciclev10026640m.g, Ciclev10007151m.g, Ciclev10026837m.g, Ciclev10017421m.g, Ciclev10002284m.g, Ciclev10005720m.g, Ciclev10016207m.g, Ciclev10023600m.g, Ciclev10021073m.g, Ciclev10032381m.g, Ciclev10025774m.g, Ciclev10015254m.g, Ciclev10026168m.g,
Ciclev10015660m.g, Ciclev10022153m.g, Ciclev10027307m.g, Ciclev10033103m.g, Ciclev10013140m.g, Ciclev10001428m.g, Ciclev10030834m.g, Ciclev10018393m.g, Ciclev10001742m.g, Ciclev10030277m.g, Ciclev10014177m.g, Ciclev10018728m.g, Ciclev10001810m.g, Ciclev10023016m.g, Ciclev10003438m.g, Ciclev10003704m.g, Ciclev10031558m.g, Ciclev10032309m.g, Ciclev10022095m.g, Ciclev10026595m.g, Ciclev10021647m.g, Ciclev10014403m.g, Ciclev10007723m.g, Ciclev10004154m.g, Ciclev10001505m.g,
Ciclev10009800m.g, Ciclev10001327m.g, Ciclev10027394m.g, Ciclev10015374m.g, Ciclev10028764m.g, Ciclev10020203m.g, Ciclev10011483m.g, Ciclev10023364m.g, Ciclev10030778m.g, Ciclev10018298m.g, Ciclev10028220m.g, Ciclev10013038m.g, Ciclev10021486m.g, Ciclev10020309m.g, Ciclev10014003m.g, Ciclev10012544m.g, Ciclev10003454m.g, Ciclev10001389m.g, Ciclev10000065m.g, Ciclev10023691m.g, Ciclev10008001m.g, Ciclev10019433m.g, Ciclev10031808m.g, Ciclev10004525m.g, Ciclev10023780m.g,
Ciclev10032400m.g, Ciclev10004618m.g, Ciclev10023592m.g, Ciclev10030202m.g, Ciclev10012248m.g, Ciclev10010418m.g, Ciclev10018950m.g, Ciclev10030687m.g, Ciclev10027838m.g, Ciclev10007513m.g, Ciclev10033837m.g, Ciclev10004324m.g, Ciclev10031498m.g, Ciclev10002693m.g, Ciclev10021623m.g, Ciclev10021228m.g, Ciclev10014454m.g, Ciclev10020595m.g, Ciclev10005534m.g, Ciclev10021582m.g, Ciclev10019565m.g, Ciclev10031803m.g, Ciclev10021543m.g, Ciclev10019148m.g, Ciclev10004899m.g,
Ciclev10003436m.g, Ciclev10020939m.g, Ciclev10016098m.g, Ciclev10005364m.g, Ciclev10007965m.g, Ciclev10019069m.g, Ciclev10017094m.g, Ciclev10009512m.g, Ciclev10013826m.g, Ciclev10014010m.g, Ciclev10008176m.g, Ciclev10029286m.g, Ciclev10002337m.g, Ciclev10029791m.g, Ciclev10019618m.g, Ciclev10011254m.g, Ciclev10002702m.g, Ciclev10024670m.g, Ciclev10033279m.g, Ciclev10012893m.g, Ciclev10018829m.g, Ciclev10031765m.g, Ciclev10032069m.g, Ciclev10032113m.g, Ciclev10033536m.g,
Ciclev10017256m.g, Ciclev10028247m.g, Ciclev10025039m.g, Ciclev10007195m.g, Ciclev10017900m.g, Ciclev10028127m.g, Ciclev10016859m.g, Ciclev10014656m.g, Ciclev10032703m.g, Ciclev10024739m.g, Ciclev10010071m.g, Ciclev10009935m.g, Ciclev10013759m.g, Ciclev10013710m.g, Ciclev10024521m.g, Ciclev10015483m.g, Ciclev10029238m.g, Ciclev10000358m.g, Ciclev10003307m.g, Ciclev10018123m.g, Ciclev10010524m.g, Ciclev10004779m.g, Ciclev10025320m.g, Ciclev10015896m.g, Ciclev10030330m.g,
Ciclev10029994m.g, Ciclev10002967m.g, Ciclev10024979m.g, Ciclev10029467m.g, Ciclev10014248m.g, Ciclev10031774m.g, Ciclev10013383m.g, Ciclev10001720m.g, Ciclev10000656m.g, Ciclev10027019m.g, Ciclev10032971m.g, Ciclev10014092m.g, Ciclev10017197m.g, Ciclev10005527m.g, Ciclev10024517m.g, Ciclev10005483m.g, Ciclev10002793m.g, Ciclev10013017m.g, Ciclev10020092m.g, Ciclev10017564m.g, Ciclev10017720m.g, Ciclev10001440m.g, Ciclev10007957m.g, Ciclev10000845m.g, Ciclev10030013m.g,
Ciclev10002538m.g, Ciclev10015535m.g, Ciclev10014864m.g, Ciclev10032622m.g, Ciclev10010991m.g, Ciclev10025089m.g, Ciclev10028561m.g, Ciclev10006968m.g, Ciclev10012094m.g, Ciclev10028136m.g, Ciclev10033589m.g, Ciclev10009540m.g, Ciclev10032544m.g, Ciclev10032268m.g, Ciclev10001896m.g, Ciclev10004207m.g, Ciclev10031989m.g, Ciclev10009163m.g, Ciclev10026597m.g, Ciclev10017891m.g, Ciclev10030213m.g, Ciclev10021975m.g, Ciclev10028901m.g, Ciclev10004249m.g, Ciclev10011048m.g,
Ciclev10012202m.g, Ciclev10003466m.g, Ciclev10022120m.g, Ciclev10028170m.g, Ciclev10024590m.g, Ciclev10018782m.g, Ciclev10017208m.g, Ciclev10029753m.g, Ciclev10011515m.g, Ciclev10012026m.g, Ciclev10023693m.g, Ciclev10029309m.g, Ciclev10009303m.g, Ciclev10000928m.g, Ciclev10005213m.g, Ciclev10033853m.g, Ciclev10019024m.g, Ciclev10006821m.g, Ciclev10031728m.g, Ciclev10028667m.g, Ciclev10002438m.g, Ciclev10013407m.g, Ciclev10027622m.g, Ciclev10014219m.g, Ciclev10027405m.g,
Ciclev10016259m.g, Ciclev10008844m.g, Ciclev10001510m.g, Ciclev10029052m.g, Ciclev10015327m.g, Ciclev10014553m.g, Ciclev10011445m.g, Ciclev10010063m.g, Ciclev10002178m.g, Ciclev10011271m.g, Ciclev10012554m.g, Ciclev10033758m.g, Ciclev10025963m.g, Ciclev10031219m.g, Ciclev10010868m.g, Ciclev10019453m.g, Ciclev10019423m.g, Ciclev10019935m.g, Ciclev10011250m.g, Ciclev10031292m.g, Ciclev10000639m.g, Ciclev10015921m.g, Ciclev10025075m.g, Ciclev10004955m.g, Ciclev10006781m.g,
Ciclev10028653m.g, Ciclev10014775m.g, Ciclev10014507m.g, Ciclev10026605m.g, Ciclev10009534m.g, Ciclev10028143m.g, Ciclev10026929m.g, Ciclev10001715m.g, Ciclev10023160m.g, Ciclev10004156m.g, Ciclev10019391m.g, Ciclev10026715m.g, Ciclev10031682m.g, Ciclev10010808m.g, Ciclev10017570m.g, Ciclev10024279m.g, Ciclev10009520m.g, Ciclev10033035m.g, Ciclev10014293m.g, Ciclev10017606m.g, Ciclev10008927m.g, Ciclev10008197m.g, Ciclev10015656m.g, Ciclev10004265m.g, Ciclev10008106m.g,
Ciclev10030855m.g, Ciclev10023768m.g, Ciclev10006610m.g, Ciclev10013814m.g, Ciclev10031918m.g, Ciclev10012995m.g, Ciclev10010436m.g, Ciclev10026357m.g, Ciclev10020065m.g, Ciclev10000627m.g, Ciclev10022378m.g, Ciclev10005563m.g, Ciclev10006790m.g, Ciclev10004290m.g, Ciclev10030525m.g, Ciclev10010493m.g, Ciclev10008958m.g, Ciclev10023791m.g, Ciclev10008993m.g, Ciclev10005288m.g, Ciclev10024633m.g, Ciclev10013206m.g, Ciclev10000513m.g, Ciclev10033444m.g, Ciclev10004581m.g,
Ciclev10018915m.g, Ciclev10012033m.g, Ciclev10001030m.g, Ciclev10002412m.g, Ciclev10024977m.g, Ciclev10004491m.g, Ciclev10015815m.g, Ciclev10030815m.g, Ciclev10000298m.g, Ciclev10001787m.g, Ciclev10018443m.g, Ciclev10019853m.g, Ciclev10008142m.g, Ciclev10022370m.g, Ciclev10027716m.g, Ciclev10006569m.g, Ciclev10000027m.g, Ciclev10033552m.g, Ciclev10030018m.g, Ciclev10029293m.g, Ciclev10027085m.g, Ciclev10025192m.g, Ciclev10000917m.g, Ciclev10004418m.g, Ciclev10017852m.g,
Ciclev10010222m.g, Ciclev10030851m.g, Ciclev10027800m.g, Ciclev10020454m.g, Ciclev10010284m.g, Ciclev10012584m.g, Ciclev10011672m.g, Ciclev10015211m.g, Ciclev10031841m.g, Ciclev10017277m.g, Ciclev10019797m.g, Ciclev10003148m.g, Ciclev10021674m.g, Ciclev10017987m.g, Ciclev10000150m.g, Ciclev10024432m.g, Ciclev10010952m.g, Ciclev10003914m.g, Ciclev10003523m.g, Ciclev10019118m.g, Ciclev10014439m.g, Ciclev10021692m.g, Ciclev10031035m.g, Ciclev10012967m.g, Ciclev10033957m.g,
Ciclev10029773m.g, Ciclev10020653m.g, Ciclev10008972m.g, Ciclev10004499m.g, Ciclev10009092m.g, Ciclev10017247m.g, Ciclev10000876m.g, Ciclev10026340m.g, Ciclev10020330m.g, Ciclev10015589m.g, Ciclev10020161m.g, Ciclev10004942m.g, Ciclev10016280m.g, Ciclev10017788m.g, Ciclev10026511m.g, Ciclev10019515m.g, Ciclev10026766m.g, Ciclev10032797m.g, Ciclev10003801m.g, Ciclev10009976m.g, Ciclev10031653m.g, Ciclev10000312m.g, Ciclev10021939m.g, Ciclev10002816m.g, Ciclev10003024m.g,
Ciclev10027091m.g, Ciclev10001048m.g, Ciclev10011433m.g, Ciclev10023256m.g, Ciclev10010633m.g, Ciclev10001927m.g, Ciclev10023249m.g, Ciclev10002216m.g, Ciclev10006339m.g, Ciclev10011927m.g, Ciclev10020947m.g, Ciclev10004558m.g, Ciclev10007403m.g, Ciclev10022791m.g, Ciclev10008155m.g, Ciclev10019727m.g, Ciclev10016094m.g, Ciclev10000344m.g, Ciclev10004277m.g, Ciclev10019147m.g, Ciclev10022629m.g, Ciclev10009285m.g, Ciclev10019278m.g, Ciclev10012086m.g, Ciclev10000347m.g,
Ciclev10012971m.g, Ciclev10021128m.g, Ciclev10023728m.g, Ciclev10026471m.g, Ciclev10020222m.g, Ciclev10019786m.g, Ciclev10027094m.g, Ciclev10021611m.g, Ciclev10025109m.g, Ciclev10032423m.g, Ciclev10020133m.g, Ciclev10003698m.g, Ciclev10011650m.g, Ciclev10007450m.g, Ciclev10029134m.g, Ciclev10012048m.g, Ciclev10019193m.g, Ciclev10017115m.g, Ciclev10012900m.g, Ciclev10025238m.g, Ciclev10014642m.g, Ciclev10016585m.g, Ciclev10025250m.g, Ciclev10006472m.g, Ciclev10013023m.g,
Ciclev10003506m.g, Ciclev10033395m.g, Ciclev10001140m.g, Ciclev10012475m.g, Ciclev10004333m.g, Ciclev10030903m.g, Ciclev10012293m.g, Ciclev10016982m.g, Ciclev10017949m.g, Ciclev10003347m.g, Ciclev10030298m.g, Ciclev10025114m.g, Ciclev10029866m.g, Ciclev10029051m.g, Ciclev10015873m.g, Ciclev10022263m.g, Ciclev10020429m.g, Ciclev10026261m.g, Ciclev10016691m.g, Ciclev10018545m.g, Ciclev10011409m.g, Ciclev10022502m.g, Ciclev10031202m.g, Ciclev10028494m.g, Ciclev10026382m.g,
Ciclev10024210m.g, Ciclev10024947m.g, Ciclev10017296m.g, Ciclev10027678m.g, Ciclev10022084m.g, Ciclev10022174m.g, Ciclev10009914m.g, Ciclev10011088m.g, Ciclev10026842m.g, Ciclev10000991m.g, Ciclev10004965m.g, Ciclev10031185m.g, Ciclev10024506m.g, Ciclev10003977m.g, Ciclev10017598m.g, Ciclev10015070m.g, Ciclev10027266m.g, Ciclev10012022m.g, Ciclev10004340m.g, Ciclev10009662m.g, Ciclev10012365m.g, Ciclev10014421m.g, Ciclev10021061m.g, Ciclev10003753m.g, Ciclev10020585m.g,
Ciclev10016614m.g, Ciclev10004838m.g, Ciclev10019821m.g, Ciclev10030008m.g, Ciclev10001894m.g, Ciclev10005112m.g, Ciclev10005974m.g, Ciclev10011642m.g, Ciclev10032310m.g, Ciclev10023783m.g, Ciclev10008962m.g, Ciclev10009912m.g, Ciclev10009083m.g, Ciclev10008642m.g, Ciclev10026133m.g, Ciclev10019435m.g, Ciclev10019961m.g, Ciclev10004873m.g, Ciclev10017914m.g, Ciclev10005329m.g, Ciclev10007633m.g, Ciclev10010624m.g, Ciclev10013062m.g, Ciclev10015837m.g, Ciclev10006917m.g,
Ciclev10029919m.g, Ciclev10022753m.g, Ciclev10028448m.g, Ciclev10033548m.g, Ciclev10009510m.g, Ciclev10029885m.g, Ciclev10026791m.g, Ciclev10009657m.g, Ciclev10005042m.g, Ciclev10019107m.g, Ciclev10007972m.g, Ciclev10001625m.g, Ciclev10000089m.g, Ciclev10012013m.g, Ciclev10017107m.g, Ciclev10008847m.g, Ciclev10014699m.g, Ciclev10031464m.g, Ciclev10022474m.g, Ciclev10015778m.g, Ciclev10004484m.g, Ciclev10025480m.g, Ciclev10004463m.g, Ciclev10023475m.g, Ciclev10017285m.g,
Ciclev10001131m.g, Ciclev10005436m.g, Ciclev10008644m.g, Ciclev10021137m.g, Ciclev10026670m.g, Ciclev10007008m.g, Ciclev10031777m.g, Ciclev10014400m.g, Ciclev10020962m.g, Ciclev10001178m.g, Ciclev10031574m.g, Ciclev10010201m.g, Ciclev10009213m.g, Ciclev10019481m.g, Ciclev10001055m.g, Ciclev10005325m.g, Ciclev10019793m.g, Ciclev10008116m.g, Ciclev10001726m.g, Ciclev10011783m.g, Ciclev10008721m.g, Ciclev10033497m.g, Ciclev10010269m.g, Ciclev10033910m.g, Ciclev10016498m.g,
Ciclev10011834m.g, Ciclev10024455m.g, Ciclev10002907m.g, Ciclev10028556m.g, Ciclev10006055m.g, Ciclev10021389m.g, Ciclev10016927m.g, Ciclev10024069m.g, Ciclev10007171m.g, Ciclev10011941m.g, Ciclev10004924m.g, Ciclev10019820m.g, Ciclev10023088m.g, Ciclev10007495m.g, Ciclev10024541m.g, Ciclev10016256m.g, Ciclev10001333m.g, Ciclev10025331m.g, Ciclev10001901m.g, Ciclev10029830m.g, Ciclev10027927m.g, Ciclev10007133m.g, Ciclev10017323m.g, Ciclev10004835m.g, Ciclev10027297m.g,
Ciclev10033634m.g, Ciclev10003694m.g, Ciclev10030355m.g, Ciclev10027539m.g, Ciclev10010371m.g, Ciclev10020322m.g, Ciclev10028638m.g, Ciclev10030409m.g, Ciclev10027872m.g, Ciclev10025846m.g, Ciclev10006832m.g, Ciclev10021127m.g, Ciclev10021253m.g, Ciclev10005820m.g, Ciclev10017676m.g, Ciclev10007639m.g, Ciclev10025358m.g, Ciclev10029760m.g, Ciclev10019855m.g, Ciclev10016706m.g, Ciclev10014106m.g, Ciclev10013763m.g, Ciclev10009959m.g, Ciclev10033283m.g, Ciclev10024250m.g,
Ciclev10031666m.g, Ciclev10006788m.g, Ciclev10000269m.g, Ciclev10019396m.g, Ciclev10019819m.g, Ciclev10003133m.g, Ciclev10013669m.g, Ciclev10020307m.g, Ciclev10006974m.g, Ciclev10000782m.g, Ciclev10019980m.g, Ciclev10021624m.g, Ciclev10019771m.g, Ciclev10025029m.g, Ciclev10010434m.g, Ciclev10011045m.g, Ciclev10019956m.g, Ciclev10021015m.g, Ciclev10000949m.g, Ciclev10011707m.g, Ciclev10010632m.g, Ciclev10031187m.g, Ciclev10000392m.g, Ciclev10014467m.g, Ciclev10017501m.g,
Ciclev10024376m.g, Ciclev10005872m.g, Ciclev10015466m.g, Ciclev10030111m.g, Ciclev10004875m.g, Ciclev10005703m.g, Ciclev10013286m.g, Ciclev10008994m.g, Ciclev10010231m.g, Ciclev10019010m.g

Regulon: Ciclev10027890m.g targets
